Pathway: Histidine metabolism - Paenarthrobacter nicotinovorans
KEGG pathway pnv00340
Organism: Paenarthrobacter nicotinovorans (Prokaryotes > Bacteria > Actinomycetota > Paenarthrobacter)
The steps and any description are KEGG's general ones. This genome's genes are matched to them by orthology.
Only part of this genome's gene assignments is listed here.
Class: Metabolism > Amino acid metabolism

Histidine biosynthesis, PRPP => histidine (module M00026, complete in this genome)
1) 5-Phospho-alpha-D-ribose 1-diphosphate <=> 1-(5-Phospho-D-ribosyl)-ATP. 1-(5-Phospho-D-ribosyl)-ATP + Diphosphate <=> ATP + 5-Phospho-alpha-D-ribose 1-diphosphate (R01071, EC 2.4.2.17). Catalysed by ATP phosphoribosyltransferase: hisG (JMY29_08695).
2) 1-(5-Phospho-D-ribosyl)-ATP => Phosphoribosyl-AMP. Reaction R04035.
3) Phosphoribosyl-AMP => 5-(5-Phospho-D-ribosylaminoformimino)-1-(5-phosphoribosyl)-imidazole-4-carboxamide. Phosphoribosyl-AMP + H2O <=> 5-(5-Phospho-D-ribosylaminoformimino)-1-(5-phosphoribosyl)-imidazole-4-carboxamide (R04037, EC 3.5.4.19). Catalysed by phosphoribosyl-AMP cyclohydrolase: hisI (JMY29_08710).
4) 5-(5-Phospho-D-ribosylaminoformimino)-1-(5-phosphoribosyl)-imidazole-4-carboxamide <=> N-(5'-Phospho-D-1'-ribulosylformimino)-5-amino-1-(5''-phospho-D-ribosyl)-4-imidazolecarboxamide (R04640, EC 5.3.1.16). Catalysed by phosphoribosyl isomerase A: priA (JMY29_07625).
5) N-(5'-Phospho-D-1'-ribulosylformimino)-5-amino-1-(5''-phospho-D-ribosyl)-4-imidazolecarboxamide => D-erythro-1-(Imidazol-4-yl)glycerol 3-phosphate. N-(5'-Phospho-D-1'-ribulosylformimino)-5-amino-1-(5''-phospho-D-ribosyl)-4-imidazolecarboxamide + L-Glutamine <=> D-erythro-1-(Imidazol-4-yl)glycerol 3-phosphate + 1-(5'-Phosphoribosyl)-5-amino-4-imidazolecarboxamide + L-Glutamate (R04558, EC 4.3.2.10). Catalysed by imidazole glycerol-phosphate synthase subunit HisF: hisF (JMY29_08700); imidazole glycerol-phosphate synthase subunit HisH: hisH (JMY29_07615).
6) D-erythro-1-(Imidazol-4-yl)glycerol 3-phosphate => 3-(Imidazol-4-yl)-2-oxopropyl phosphate. D-erythro-1-(Imidazol-4-yl)glycerol 3-phosphate <=> 3-(Imidazol-4-yl)-2-oxopropyl phosphate + H2O (R03457, EC 4.2.1.19). Catalysed by imidazoleglycerol-phosphate dehydratase: hisB (JMY29_07610).
7) 3-(Imidazol-4-yl)-2-oxopropyl phosphate <=> L-Histidinol phosphate. Reaction R03243.
8) L-Histidinol phosphate => L-Histidinol. L-Histidinol phosphate + H2O <=> L-Histidinol + Orthophosphate (R03013, EC 3.1.3.15). Catalysed by histidinol-phosphatase: hisN (JMY29_12645).
9) L-Histidinol => L-Histidinal. L-Histidinol + NAD+ <=> L-Histidinal + NADH + H+ (R03012, EC 1.1.1.23). Catalysed by histidinol dehydrogenase: hisD (JMY29_08200).
10) L-Histidinal => L-Histidine. L-Histidinal + H2O + NAD+ <=> L-Histidine + NADH + H+ (R01163, EC 1.1.1.23). Catalysed by histidinol dehydrogenase: hisD.

Further reactions
* 4-Imidazolone-5-propanoate => N-Formimino-L-glutamate. 4-Imidazolone-5-propanoate + H2O <=> N-Formimino-L-glutamate (R02288, EC 3.5.2.7). Catalysed by imidazolonepropionase: hutI (JMY29_06860).
* N-Formimino-L-glutamate => L-Glutamate. N-Formimino-L-glutamate + H2O <=> L-Glutamate + Formamide (R02285, EC 3.5.3.8). Catalysed by formiminoglutamase: hutG (JMY29_01925).
* Imidazole-4-acetaldehyde => Imidazole-4-acetate. Imidazole-4-acetaldehyde + NAD+ + H2O <=> Imidazole-4-acetate + NADH + H+ (R04065, EC 1.2.1.3). Catalysed by aldehyde dehydrogenase (NAD+): JMY29_09545.

Modules complete in this genome
* Histidine biosynthesis, PRPP => histidine (M00026)
* Histidine degradation, histidine => N-formiminoglutamate => glutamate (M00045)
